S-adenosyl-L-methionine biosynthesis in Neoluteolibacter luteus

Class: Amino-acid biosynthesis. Proteins placed by automatic annotation (unreviewed entries).

Sub-pathway: S-adenosyl-L-methionine from L-methionine
Step 1 of 1: methionine adenosyltransferase (EC 2.5.1.6). Genes: metK (HHL09_22170, A0A858RNR1)
  L-methionine + ATP + H2O = S-adenosyl-L-methionine + phosphate + diphosphate [RHEA:21080]
